# Clcn1
Organism: Mus musculus (translated from human by orthology)
Identifier: Q64347
Protein name: Chloride channel protein 1

Regulation collected from pathway and interaction resources:
1. Foxp3 (Forkhead box protein P3) regulates transcription of Clcn1 [HTRIdb; PMID 20554955]
2. Rbpj (Recombining binding protein suppressor of hairless) represses transcription of Clcn1 [TFactS; PMID 15979417]
3. Binding partners, no direction known: Appbp2 [HuRI, IntAct; PMID 25416956, 32296183]; Clcn1 [HINT, HPRD; PMID 14718533, 29809153, 31022181]